L-isoleucine biosynthesis in Psychrosphaera saromensis

Class: Amino-acid biosynthesis. Proteins placed by automatic annotation (unreviewed entries).

Sub-pathway: 2-oxobutanoate from L-threonine
Step 1 of 1: threonine ammonia-lyase (EC 4.3.1.19). Genes: ilvA (BTO11_02905, A0A2S7USI4)
  L-threonine = 2-oxobutanoate + NH4(+) [RHEA:22108]

Sub-pathway: L-isoleucine from 2-oxobutanoate
Step 1 of 4: acetolactate synthase (EC 2.2.1.6). Genes: BTO11_02925 (A0A2S7USI3), BTO11_14320 (A0A2S7UY96), BTO11_14315 (A0A2S7V1B8)
  2 pyruvate + H(+) = (2S)-2-acetolactate + CO2 [RHEA:25249]
Step 2 of 4: ketol-acid reductoisomerase (NADP(+)) (EC 1.1.1.86); ketol-acid reductoisomerase [NAD(P)(+)] (EC 1.1.1.383). Genes: ilvC (BTO11_02930, A0A2S7UTV6)
  (2R)-2,3-dihydroxy-3-methylbutanoate + NADP(+) = (2S)-2-acetolactate + NADPH + H(+) [RHEA:22068]
  (2R,3R)-2,3-dihydroxy-3-methylpentanoate + NADP(+) = (S)-2-ethyl-2-hydroxy-3-oxobutanoate + NADPH + H(+) [RHEA:13493]
Step 3 of 4: dihydroxy-acid dehydratase (EC 4.2.1.9). Genes: ilvD (BTO11_02910, A0A2S7URU7)
  (2R)-2,3-dihydroxy-3-methylbutanoate = 3-methyl-2-oxobutanoate + H2O [RHEA:24809]
  (2R,3R)-2,3-dihydroxy-3-methylpentanoate = (S)-3-methyl-2-oxopentanoate + H2O [RHEA:27694]
Step 4 of 4: branched-chain-amino-acid transaminase (EC 2.6.1.42). Genes: ilvE (BTO11_02915, A0A2S7URZ9)
  L-isoleucine + 2-oxoglutarate = (S)-3-methyl-2-oxopentanoate + L-glutamate [RHEA:24801]
  L-valine + 2-oxoglutarate = 3-methyl-2-oxobutanoate + L-glutamate [RHEA:24813]
  L-leucine + 2-oxoglutarate = 4-methyl-2-oxopentanoate + L-glutamate [RHEA:18321]
